L-methionine biosynthesis via de novo pathway in Brevibacillus laterosporus

Class: Amino-acid biosynthesis. Proteins placed by automatic annotation (unreviewed entries).

Sub-pathway: L-homoserine from L-aspartate
Step 1 of 3: aspartate kinase (EC 2.7.2.4). Genes: dapG (EEL30_23225, A0A502IP52), EEL30_04560 (A0A518V3Y6), EEL30_12310 (A0A518V7N1)
  L-aspartate + ATP = 4-phospho-L-aspartate + ADP [RHEA:23776]
Step 2 of 3: aspartate-semialdehyde dehydrogenase (EC 1.2.1.11). Genes: asd (EEL30_23230, A0A518VD74)
  L-aspartate 4-semialdehyde + phosphate + NADP(+) = 4-phospho-L-aspartate + NADPH + H(+) [RHEA:24284]
Step 3 of 3: homoserine dehydrogenase (EC 1.1.1.3). Genes: EEL30_12785 (A0A502IQS3)
  L-homoserine + NADP(+) = L-aspartate 4-semialdehyde + NADPH + H(+) [RHEA:15761]

Sub-pathway: L-methionine from L-homocysteine (MetE route)
Step 1 of 1: 5-methyltetrahydropteroyltriglutamate--homocysteine S-methyltransferase (EC 2.1.1.14). Genes: metE (EEL30_18855, A0A518VAY8)
  5-methyltetrahydropteroyltri-L-glutamate + L-homocysteine = tetrahydropteroyltri-L-glutamate + L-methionine [RHEA:21196]

Sub-pathway: O-acetyl-L-homoserine from L-homoserine
Step 1 of 1: homoserine O-acetyltransferase (EC 2.3.1.31). Genes: metXA (EEL30_12320, A0A518V7M7)
  L-homoserine + acetyl-CoA = O-acetyl-L-homoserine + CoA [RHEA:13701]
